Receptor: BG_PPAP
Organism: Arabidopsis thaliana

Ligands in cell-cell communication lists:
- AT5G39130: listed by PlantPhoneDB; from STRING